# Ascorbate and aldarate metabolism - Enoplosus armatus (old wife)
KEGG pathway earm00053
Organism: Enoplosus armatus (old wife) (Eukaryotes > Animals > Fishes > other Teleostei)
Genes are placed on KEGG's reference pathway by orthology. The organism may not use every step.
Only part of this genome's gene assignments is listed here.
Class: Metabolism > Carbohydrate metabolism

[Ascorbate biosynthesis, animals, glucose-1P => ascorbate (module M00129, partly present)]
1. D-Glucose 1-phosphate => UDP-glucose. UTP + D-Glucose 1-phosphate <=> Diphosphate + UDP-glucose (R00289, EC 2.7.7.9). Catalysed by UTP--glucose-1-phosphate uridylyltransferase: ugp2b (139294208), 139296038.
2. UDP-glucose => UDP-glucuronate. UDP-glucose + H2O + 2 NAD+ <=> UDP-glucuronate + 2 NADH + 2 H+ (R00286, EC 1.1.1.22). Catalysed by UDPglucose 6-dehydrogenase: ugdh (139300227).
3. UDP-glucuronate <=> beta-D-Glucuronoside. UDP-glucuronate + ROH <=> UDP + beta-D-Glucuronoside (R01383, EC 2.4.1.17). Catalysed by glucuronosyltransferase: 139296065, ugt5g1 (139306067).
4. beta-D-Glucuronoside => D-Glucuronate. H2O + beta-D-Glucuronoside <=> D-Glucuronate + Alcohol (R01478, EC 3.2.1.31). Catalysed by beta-glucuronidase: gusb (139295317); klotho: kl (139295303).
5. D-Glucuronate <=> L-Gulonate. L-Gulonate + NADP+ <=> D-Glucuronate + NADPH + H+ (R01481, EC 1.1.1.2). Catalysed by alcohol dehydrogenase (NADP+): akr1a1a (139283986), akr1a1b (139287284).
6. L-Gulonate <=> L-Gulono-1,4-lactone. L-Gulono-1,4-lactone + H2O <=> L-Gulonate (R02933, EC 3.1.1.17). Catalysed by gluconolactonase: rgn (139306718).
7. L-Gulono-1,4-lactone => Ascorbate. Reaction R03184 then R00647 or R10053.

[UDP-GlcA biosynthesis, myo-inositol => GlcA => UDP-GlcA (module M00994, partly present)]
1. myo-Inositol => D-Glucuronate. myo-Inositol + Oxygen <=> D-Glucuronate + H2O (R01184, EC 1.13.99.1). Catalysed by inositol oxygenase: miox (139286883).
2. D-Glucuronate <=> D-Glucuronate 1-phosphate. ATP + D-Glucuronate <=> ADP + D-Glucuronate 1-phosphate (R01476, EC 2.7.1.43). Catalysed by glucuronokinase: gkup (139285660).
3. D-Glucuronate 1-phosphate => UDP-glucuronate. Reaction R01381.

[Further reactions]
* UDP-glucuronate => D-Glucuronate. UDP-glucuronate + H2O <=> UDP + D-Glucuronate (R08615, EC 2.4.1.17). Catalysed by glucuronosyltransferase: 139296065, ugt5g1.
* D-Glucuronolactone <=> D-Glucarate. D-Glucuronolactone + NAD+ + 2 H2O <=> D-Glucarate + NADH + H+ (R02957, EC 1.2.1.3). Catalysed by aldehyde dehydrogenase (NAD+): 139284933, 139284942, 139289772, aldh3a2b (139295058), aldh16a1 (139300359); aldehyde dehydrogenase family 9 member A1: aldh9a1a.1 (139287485), aldh9a1b (139296519); aldehyde dehydrogenase family 7 member A1: aldh7a1 (139287807).
* 2,5-Dioxopentanoate <=> 2-Oxoglutarate. 2,5-Dioxopentanoate + NADP+ + H2O <=> 2-Oxoglutarate + NADPH + H+ (R00264, EC 1.2.1.3). Catalysed by aldehyde dehydrogenase (NAD+): 139284933, 139284942, 139289772, aldh3a2b, aldh16a1.
